7-cyano-7-deazaguanine biosynthesis in Paraburkholderia ribeironis

Class: Purine metabolism. Proteins placed by automatic annotation (unreviewed entries).

Member: 6-carboxytetrahydropterin synthase (EC 4.1.2.50). Genes: BN2475_40142 (A0A1N7RJT5), BN2475_750024 (A0A1N7SJC9)
  7,8-dihydroneopterin 3'-triphosphate + H2O = 6-carboxy-5,6,7,8-tetrahydropterin + triphosphate + acetaldehyde + 2 H(+) [RHEA:27966]
Member: 7-carboxy-7-deazaguanine synthase (EC 4.3.99.3). Genes: queE (BN2475_40143, A0A1N7RJX9), ygcF (BN2475_750025, A0A1N7SJF1)
  6-carboxy-5,6,7,8-tetrahydropterin + H(+) = 7-carboxy-7-carbaguanine + NH4(+) [RHEA:27974]
Member: 7-cyano-7-deazaguanine synthase (EC 6.3.4.20). Genes: queC (BN2475_40144, A0A1N7RJS4)
  7-carboxy-7-carbaguanine + NH4(+) + 2 ATP = 7-cyano-7-carbaguanine + 2 AMP + 2 diphosphate + 2 H(+) [RHEA:27982]
